A KEGG organism pathway
Organism: Pseudochaenichthys georgianus (South Georgia icefish) (Eukaryotes > Animals > Fishes > other Teleostei)
The steps and any description are KEGG's general ones. This genome's genes are matched to them by orthology.

Interactions and regulation (reference wiring, genes placed by orthology):
Key: -> activation, -| inhibition, => induced expression, =| repressed expression, --- binding, -+- dissociation, ..> indirect effect, -/- lost interaction, ... state change.
L-Glutamate is linked to grm1a/grm5b/grm5a, grm2a group (grm2a, grm2b, grm3, grm6b, grm7, grm8a, 117447217 [GRM4], 117448860 [GRM4], 117448337 [GRM8]), grin3a group (grin3a, grin3ba, grin1a, grin2aa, grin2bb, grin2ba, grin2ca, grin2db, 117441101 [GRIN3B], 117444881 [GRIN1], 117465048 [GRIN2C], 117455484 [GRIN2D]), gria1a group (gria1a, gria2b, gria4a, 117440805 [GRIA1], 117455313 [GRIA2], 117453591 [GRIA3], 117458409 [GRIA3], 117442375 [GRIA4]), grik1a group (grik1a, grik2, grik3, grik4, grik5, 117457890 [GRIK1], 117439783 [GRIK2], 117454804 [GRIK5]) and slc1a1 group (slc1a1, slc1a2a, slc1a2b, slc1a9, slc1a7b, slc1a7a, slc1a8b, 117441834 [SLC1A1], 117451354 [SLC1A1], 117451521 [SLC1A1], 117454222 [SLC1A1], 117455529 [SLC1A1], 117461128 [SLC1A1], 117443956 [SLC1A3], 117452693 [SLC1A3], 117445049 [SLC1A7]) (relation type not given)
grm1a/grm5b/grm5a -> 117452051 [GNAQ]; gnas
117452051 [GNAQ] -> plcb1l group (plcb1l, plcb3, plcb2, 117439770 [PLCB], 117459268 [PLCB])
plcb1l group is linked to prkcaa group (prkcaa, prkcab, prkcg, 117447993 [PRKCB], 117451436 [PRKCB]) via Diacylglycerol
gnas -> adcy2b group (adcy2b, adcy2a, adcy3b, adcy3a, adcy5, adcy6a, adcy7, adcy8, adcy9a, 117449293 [ADCY6], 117439994 [ADCY8], 117450787 [ADCY9])
adcy2b group is linked to prkacba group (prkacba, prkacaa, prkacbb, 117463698 [PKA]) via 3',5'-Cyclic AMP
grm2a group -> gnb5a group (gnb5a, gnai1, gnai3, gnao1a, gnao1b, gnb1b, gnb1a, gnb2, gnb3a, gnb3b, gngt1, gngt2b, gng13a, gng2, gng12b, gng8, 117461090 [GNB5], 117447171 [GNAI], 117447191 [GNAI], 117447742 [GNAI], 117459344 [GNG4], 117445688 [GNG5], 117451479 [GNG5], 117460000 [GNG5], 117462312 [GNG5], 117450863 [GNG7], 117451639 [GNG12], 117462268 [GNG12], 117445262 [GNB4])
gnb5a group -| adcy2a group (adcy2b, adcy2a, adcy3b, adcy3a, adcy5, adcy6a, adcy7, adcy8, adcy9a, gabrr3a, gabrr2a, 117449293 [ADCY6], 117439994 [ADCY8], 117450787 [ADCY9], 117440047 [GABRR], 117440159 [GABRR], 117466087 [GABRR], 117468052 [GABRR])
Calcium cation/Sodium cation is linked to grin3a group (relation type not given)
Sodium cation is linked to gria1a group (relation type not given)
L-Adrenaline/L-Noradrenaline is linked to adra1d group (adra1d, adra1aa, adra1ab, 117444279 [ADRA1B], 117444283 [ADRA1B], 117454472 [ADRA1B]), adrb1/adrb2a/117458426 [ADRB2], adra2a group (adra2a, adra2b, adra2c, adra2db, 117460145 [ADRA2A], 117442232 [ADRA2B], 117463845 [ADRA2C], 117465870 [ADRA2C]) and slc6a2 (relation type not given)
adra1d group -> gna11b/117445871 [GNA11]/117452051 [GNAQ]
gna11b/117445871 [GNA11]/117452051 [GNAQ] -> plcb1l group
adra2a group -> gnb5a group
gnb5a group -| adcy2b group
adrb1/adrb2a/117458426 [ADRB2] -> gnas
L-Adrenaline/L-Noradrenaline is linked to slc18a2/117452909 [SLC18A1_2] (relation type not given)
Sodium cation/Calcium cation is linked to grik1a group (relation type not given)
L-Glutamate is linked to slc17a7a group (slc17a7a, slc17a6b, 117447761 [SLC17A6_7_8], 117448266 [SLC17A6_7_8], 117464381 [SLC17A6_7_8]) (relation type not given)
Histamine is linked to hrh1, hrh2a/hrh2b and 117445473 [HRH3]/117462975 [HRH3] (relation type not given)
117445473 [HRH3]/117462975 [HRH3] -> gnb5a group
hrh2a/hrh2b -> gnas
hrh1 -> gna11b/117445871 [GNA11]/117452051 [GNAQ]
Histamine is linked to slc18a2/117452909 [SLC18A1_2] (relation type not given)
4-Aminobutanoate is linked to gabbr2 group (gabbr2, gabbr1b, gabbr1a, 117442830 [GABBR]), gabrr3a group (gabrr3a, gabrr2a, gabra5, gabra6a, gabra4, gabra1, gabra3, gabra6b, gabra2a, gabrb3, gabrb2a, gabrb1, gabrd, gabrg2, gabrg1, gabrp, gabrzb, gabrb4, 117440047 [GABRR], 117440159 [GABRR], 117466087 [GABRR], 117468052 [GABRR], 117454383 [GABRA], 117456261 [GABRA], 117458943 [GABRB], 117460348 [GABRB], 117445644 [GABRG], 117460360 [GABRG]) and slc6a1b group (slc6a1b, slc6a1a, slc6a1l, slc6a11b, slc6a13, 117446456 [SLC6A12], 117451052 [SLC6A12], 117457394 [SLC6A12], 117458912 [SLC6A12], 117446298 [SLC6A13], 117459669 [SLC6A13], 117462571 [SLC6A13], 117462572 [SLC6A13], 117468449 [SLC6A13], 117468458 [SLC6A13]) (relation type not given)
gabbr2 group -> gnb5a group
Glycine is linked to glra1 group (glra1, glrbb, glra3, 117455299 [GLRB]) and slc6a5/slc6a9 (relation type not given)
Cl- is linked to glra1 group (relation type not given)
4-Aminobutanoate is linked to slc32a1/117440310 [SLC32A]/117449092 [SLC32A] (relation type not given)
ATP/ADP/UTP is linked to p2ry1 group (p2ry1, p2ry2.1, p2ry4, 117446414 [P2RY1], 117447771 [P2RY1], 117449677 [P2RY1], 117450177 [P2RY1], 117450178 [P2RY1], si:dkey-6n21.13, 117457389 [P2RY6]) (relation type not given)
p2ry1 group -> gna11b/117445871 [GNA11]/117452051 [GNAQ]
Acetylcholine is linked to chrm3a group (chrm3a, chrm5b, chrm5a, 117464989 [CHRM3]), chrm2a/chrm4a/117448591 [CHRM2] and chrna3 group (chrna3, chrna8, chrna11, chrna7a, chrnb2, chrnb4, chrna6, 117450029 [CHRNA4], 117454423 [CHRNA7], 117460358 [CHRNA7], 117450374 [CHRNB2], 117454483 [CHRNB2], 117453351 [CHRNA6]) (relation type not given)
chrm2a/chrm4a/117448591 [CHRM2] -> gnb5a group
chrm3a group -> gna11b/117445871 [GNA11]/117452051 [GNAQ]
Glycine is linked to slc32a1/117440310 [SLC32A]/117449092 [SLC32A] (relation type not given)
ADP/UDP-glucose is linked to p2ry12 group (p2ry12, 117457020 [P2RY13], 117457207 [P2RY13], 117440133 [P2RY14], 117443041 [P2RY14]) (relation type not given)
p2ry12 group -> gnb5a group
ATP is linked to p2rx2 group (p2rx2, p2rx1, p2rx4a, p2rx3a, p2rx4b, p2rx5, 117457047 [P2RX5]) (relation type not given)
ATP is linked to adora1b group (adora1b, 117446129 [ADORA1], 117446938 [ADORA1], 117447162 [ADORA1], 117447224 [ADORA1], 117450085 [ADORA1], 117441794 [ADORA3]) (relation type not given)
adora1b group -> gnas
Adenosine is linked to adora2aa/adora2ab/adora2b (relation type not given)
adora2aa/adora2ab/adora2b -> gnb5a group
Sodium cation/Calcium cation is linked to p2rx2 group (relation type not given)
ache is linked to chata/117464491 [CHAT] via Choline
chata/117464491 [CHAT] is linked to slc18a3a/slc18a3b via Acetylcholine
Sodium cation/Calcium cation is linked to chrna3 group (relation type not given)
pomca/117440129 [POMC] -> mc4r
mc4r -> gnas
ATP is linked to slc17a9b/117449514 [SLC17A9] (relation type not given)
Dopamine is linked to drd1a/drd1b/117454927 [DRD1], drd5a/117441249 [DRD5]/117442705 [DRD5], drd2l group (drd2l, drd3, drd4b, 117442022 [DRD2], 117449333 [DRD3], 117448405 [DRD4]) and slc6a3 (relation type not given)
drd1a/drd1b/117454927 [DRD1] -> 117452051 [GNAQ]
drd2l group -> gnb5a group
gnb5a group -| adcy5
drd5a/117441249 [DRD5]/117442705 [DRD5] -> gnas/117462139 [GNAL]
gnas/117462139 [GNAL] -> adcy5
adcy5 is linked to prkacba group via 3',5'-Cyclic AMP
Dopamine is linked to slc18a2/117452909 [SLC18A1_2] (relation type not given)
asip2b -| mc4r
pomca/117440129 [POMC] -> ogfr group (ogfr, ogfrl1, oprd1a, oprd1b, oprk1, oprl1, oprm1, 117446545 [OGFR], 117465505 [OPRK1])
ogfr group -> gnb5a group
pdyn -> ogfr group
117462710 [PENK] -> ogfr group
pnocb/pnoca -> ogfr group
tac1/117464607 [TAC4] -> tacr1a
tacr1a -> gna11b/117445871 [GNA11]/117452051 [GNAQ]
Serotonin is linked to htr2b/htr2cl1/117443527 [HTR2], htr4 group (htr4, htr6, htr7c, 117452509 [HTR4], 117456428 [HTR4], 117440867 [HTR7]), htr1aa group (htr1aa, htr1ab, htr1fa, htr1b, htr1d, 117443105 [HTR1], 117465899 [HTR5], 117465904 [HTR5]), 117445757 [HTR3] group (117445757 [HTR3], 117450501 [HTR3], 117450744 [HTR3], 117464619 [HTR3]) and slc6a4b/slc6a4a (relation type not given)
htr1aa group -> gnb5a group
htr4 group -> gnas
htr2b/htr2cl1/117443527 [HTR2] -> gna11b/117445871 [GNA11]/117452051 [GNAQ]
tac1 -> tacr2
tacr2 -> gna11b/117445871 [GNA11]/117452051 [GNAQ]
tac3a -> tacr3a/tacr3l
tacr3a/tacr3l -> gna11b/117445871 [GNA11]/117452051 [GNAQ]
Sodium cation is linked to 117445757 [HTR3] group (relation type not given)
Serotonin is linked to slc18a2/117452909 [SLC18A1_2] (relation type not given)

Genes:
chata (117460031): choline O-acetyltransferase [K00623; EC 2.3.1.6]
117464491: choline O-acetyltransferase [K00623; EC 2.3.1.6]
ache (117463775): acetylcholinesterase [K01049; EC 3.1.1.7]
prkcaa (117441773): protein kinase C, alpha, a [K02677; EC 2.7.11.13]
prkcab (117451160): protein kinase C alpha type isoform X1 [K02677; EC 2.7.11.13]
117448591: muscarinic acetylcholine receptor M2-like [K04130]
chrm2a (117468321): muscarinic acetylcholine receptor M2a [K04130]
chrm3a (117459303): muscarinic acetylcholine receptor M3 isoform X1 [K04131]
117464989: muscarinic acetylcholine receptor M3-like [K04131]
chrm4a (117456335): muscarinic acetylcholine receptor M4 [K04132]
chrm5b (117439828): muscarinic acetylcholine receptor M5-like [K04133]
chrm5a (117467316): muscarinic acetylcholine receptor M5a [K04133]
adra1aa (117452934): adrenoceptor alpha 1Aa [K04135]
adra1ab (117455805): alpha-1A adrenergic receptor [K04135]
117444279: LOW QUALITY PROTEIN: alpha-1B adrenergic receptor-like [K04136]
117444283: alpha-1A adrenergic receptor-like [K04136]
117454472: alpha-1A adrenergic receptor-like [K04136]
adra1d (117449921): alpha-1A adrenergic receptor [K04137]
adra2a (117454597): alpha-2A adrenergic receptor [K04138]
117460145: alpha-2A adrenergic receptor-like [K04138]
117442232: alpha-2B adrenergic receptor [K04139]
adra2b (117452759): alpha-2B adrenergic receptor [K04139]
adra2c (117454070): alpha-2C adrenergic receptor [K04140]
adra2db (117454249): alpha-2Db adrenergic receptor [K04140]
117463845: alpha-2 adrenergic receptor [K04140]
117465870: alpha-2Db adrenergic receptor-like [K04140]
adrb1 (117464475): beta-1 adrenergic receptor [K04141]
adrb2a (117454122): adrenoceptor beta 2, surface a [K04142]
117458426: beta-2 adrenergic receptor-like isoform X1 [K04142]
drd1a (117453339): D(1) dopamine receptor [K04144]
117454927: D(1B) dopamine receptor-like [K04144]
drd1b (117458194): dopamine receptor D1b [K04144]
117442022: D(2)-like dopamine receptor [K04145]
drd2l (117461177): dopamine receptor D2 like [K04145]
117449333: D(2) dopamine receptor-like [K04146]
drd3 (117465506): D(3) dopamine receptor [K04146]
117448405: D(4) dopamine receptor-like [K04147]
drd4b (117462018): dopamine receptor D4b [K04147]
hrh1 (117447068): histamine H1 receptor [K04149]
hrh2a (117453576): histamine receptor H2a [K04150]
hrh2b (117458981): histamine receptor H2b [K04150]
117445473: histamine H3 receptor [K04151]
117462975: histamine H3 receptor-like [K04151]
117443105: 5-hydroxytryptamine receptor 1B-like [K04153]
htr1aa (117452898): 5-hydroxytryptamine (serotonin) receptor 1A a [K04153]
htr1ab (117456404): 5-hydroxytryptamine (serotonin) receptor 1A b [K04153]
htr1fa (117466310): 5-hydroxytryptamine receptor 1F [K04153]
htr1b (117467924): 5-hydroxytryptamine receptor 1B [K04153]
htr1d (117468107): 5-hydroxytryptamine receptor 1D [K04153]
117443527: 5-hydroxytryptamine receptor 2A-like [K04157]
htr2b (117445283): 5-hydroxytryptamine receptor 2B [K04157]
htr2cl1 (117463957): 5-hydroxytryptamine (serotonin) receptor 2C, G protein-coupled-like 1 [K04157]
117452509: trace amine-associated receptor 3 [K04160]
htr4 (117453982): 5-hydroxytryptamine receptor 4 [K04160]
117456428: 5-hydroxytryptamine receptor 4-like [K04160]
117465899: 5-hydroxytryptamine receptor 5A-like [K04161]
117465904: LOW QUALITY PROTEIN: 5-hydroxytryptamine receptor 5A-like [K04161]
htr6 (117449846): 5-hydroxytryptamine receptor 6 [K04162]
117440867: 5-hydroxytryptamine receptor 7-like [K04163]
htr7c (117452896): 5-hydroxytryptamine receptor 7 [K04163]
mc4r (117465854): melanocortin receptor 4 [K04202]
oprd1a (117455169): opioid receptor, delta 1a [K04213]
oprd1b (117461232): opioid receptor, delta 1b isoform X1 [K04213]
oprk1 (117462439): kappa-type opioid receptor [K04214]
117465505: delta-type opioid receptor-like [K04214]
oprm1 (117460182): mu-type opioid receptor [K04215]
oprl1 (117449832): nociceptin receptor [K04216]
tacr1a (117452238): tachykinin receptor 1a isoform X1 [K04222]
tacr2 (117464043): substance-K receptor [K04223]
tacr3a (117442772): tachykinin receptor 3a [K04224]
tacr3l (117447438): tachykinin receptor 3-like [K04224]
117446129: LOW QUALITY PROTEIN: adenosine receptor A1-like [K04265]
117446938: adenosine receptor A1-like [K04265]
117447162: adenosine receptor A1-like [K04265]
117447224: adenosine receptor A1-like [K04265]
adora1b (117449829): LOW QUALITY PROTEIN: adenosine receptor A1b [K04265]
117450085: adenosine receptor A1-like isoform X1 [K04265]
adora2aa (117452689): LOW QUALITY PROTEIN: adenosine A2a receptor a [K04266]
adora2ab (117456680): adenosine A2a receptor b [K04266]
adora2b (117458790): adenosine receptor A2b [K04267]
117441794: LOW QUALITY PROTEIN: histamine H2 receptor [K04268]
p2ry2.1 (117457304): P2Y purinoceptor 2 isoform X1 [K04269]
117446414: P2Y purinoceptor 1-like [K04270]
117447771: P2Y purinoceptor 4-like [K04270]
117449677: P2Y purinoceptor 1-like [K04270]
117450177: P2Y purinoceptor 1-like [K04270]
117450178: P2Y purinoceptor 1-like [K04270]
p2ry1 (117457474): P2Y purinoceptor 1 [K04270]
p2ry4 (117453488): P2Y purinoceptor 4 [K04271]
si:dkey-6n21.13 (117463805): P2Y purinoceptor 3 [K04271]
117457389: P2Y purinoceptor 3 [K04272]
p2ry12 (117457306): P2Y purinoceptor 12 [K04298]
117440133: P2Y purinoceptor 14-like [K04299]
117443041: P2Y purinoceptor 14 [K04299]
prkacba (117445113): protein kinase, cAMP-dependent, catalytic, beta a isoform X1 [K04345; EC 2.7.11.11]
prkacaa (117450679): protein kinase, cAMP-dependent, catalytic, alpha, genome duplicate a isoform X1 [K04345; EC 2.7.11.11]
prkacbb (117462185): protein kinase, cAMP-dependent, catalytic, beta b isoform X1 [K04345; EC 2.7.11.11]
117463698: cAMP-dependent protein kinase catalytic subunit alpha [K04345; EC 2.7.11.11]
gng12b (117445034): guanine nucleotide-binding protein G(I)/G(S)/G(O) subunit gamma-12 [K04347]
117451639: guanine nucleotide-binding protein G(I)/G(S)/G(O) subunit gamma-7-like [K04347]
117462268: guanine nucleotide-binding protein G(I)/G(S)/G(O) subunit gamma-12 [K04347]
gnao1a (117447666): guanine nucleotide binding protein (G protein), alpha activating activity polypeptide O, a isoform X1 [K04534]
gnao1b (117468215): guanine nucleotide binding protein (G protein), alpha activating activity polypeptide O, b [K04534]
gnb1b (117447134): guanine nucleotide binding protein (G protein), beta polypeptide 1b [K04536]
gnb1a (117449006): guanine nucleotide-binding protein G(I)/G(S)/G(T) subunit beta-1 [K04536]
gnb2 (117458440): guanine nucleotide-binding protein G(I)/G(S)/G(T) subunit beta-2 [K04537]
117445262: guanine nucleotide-binding protein subunit beta-4 isoform X1 [K04538]
gnb5a (117447767): guanine nucleotide-binding protein subunit beta-5a [K04539]
117461090: guanine nucleotide-binding protein subunit beta-5b-like [K04539]
117459344: guanine nucleotide-binding protein G(I)/G(S)/G(O) subunit gamma-4 [K04541]
117445688: guanine nucleotide-binding protein G(I)/G(S)/G(O) subunit gamma-5 [K04542]
117451479: guanine nucleotide-binding protein G(I)/G(S)/G(O) subunit gamma-5 [K04542]
117460000: guanine nucleotide-binding protein G(I)/G(S)/G(O) subunit gamma-10 [K04542]
117462312: guanine nucleotide-binding protein G(I)/G(S)/G(O) subunit gamma-5-like [K04542]
117450863: guanine nucleotide-binding protein G(I)/G(S)/G(O) subunit gamma-7 [K04543]
gng8 (117458172): guanine nucleotide-binding protein G(I)/G(S)/G(O) subunit gamma-8 [K04544]
gng13a (117448157): guanine nucleotide-binding protein G(I)/G(S)/G(O) subunit gamma-13 [K04547]
gngt1 (117455599): guanine nucleotide-binding protein G(T) subunit gamma-T1 [K04548]
gngt2b (117464327): guanine nucleotide-binding protein G(I)/G(S)/G(O) subunit gamma-T2 [K04549]
grm1a (117439759): metabotropic glutamate receptor 1 isoform X1 [K04603]
grm5b (117457805): metabotropic glutamate receptor 5b [K04604]
grm5a (117458960): glutamate receptor, metabotropic 5a [K04604]
grm2a (117446137): glutamate receptor, metabotropic 2a [K04605]
grm2b (117447387): glutamate receptor, metabotropic 2b [K04605]
grm3 (117448222): metabotropic glutamate receptor 3 [K04606]
117447217: metabotropic glutamate receptor 4-like [K04607]
117448860: metabotropic glutamate receptor 4-like [K04607]
grm6b (117446076): LOW QUALITY PROTEIN: glutamate receptor, metabotropic 6b [K04608]
grm7 (117449979): metabotropic glutamate receptor 7 isoform X1 [K04609]
grm8a (117439246): glutamate receptor, metabotropic 8a isoform X1 [K04610]
117448337: metabotropic glutamate receptor 8-like [K04610]
117442830: gamma-aminobutyric acid type B receptor subunit 2-like [K04615]
gabbr2 (117454673): gamma-aminobutyric acid type B receptor subunit 2 [K04615]
gabbr1b (117455036): gamma-aminobutyric acid type B receptor subunit 1 [K04615]
gabbr1a (117460260): gamma-aminobutyric acid type B receptor subunit 1 [K04615]
gnai1 (117439065): guanine nucleotide-binding protein G(i) subunit alpha-1 [K04630]
117447171: guanine nucleotide-binding protein G(i) subunit alpha-2-like [K04630]
117447191: guanine nucleotide-binding protein G(i) subunit alpha-2 [K04630]
117447742: guanine nucleotide-binding protein G(i) subunit alpha-1 [K04630]
gnai3 (117449477): guanine nucleotide-binding protein G(i) subunit alpha [K04630]
gnas (117449259): guanine nucleotide-binding protein G(s) subunit alpha [K04632]
117462139: guanine nucleotide-binding protein G(olf) subunit alpha [K04633]
117452051: guanine nucleotide-binding protein G(q) subunit alpha [K04634]
117445871: guanine nucleotide-binding protein subunit alpha-11 isoform X1 [K04635]
gna11b (117467600): guanine nucleotide-binding protein subunit alpha-11b [K04635]
chrna3 (117440625): neuronal acetylcholine receptor subunit alpha-3 [K04805]
117450029: neuronal acetylcholine receptor subunit alpha-2-like isoform X1 [K04806]
chrna6 (117450057): neuronal acetylcholine receptor subunit alpha-6 isoform X1 [K04808]
117453351: neuronal acetylcholine receptor subunit alpha-3-like [K04808]
chrna8 (117449854): neuronal acetylcholine receptor subunit alpha-7-like isoform X1 [K04809]
117454423: neuronal acetylcholine receptor subunit alpha-7-like isoform X1 [K04809]
chrna11 (117454728): cholinergic receptor, nicotinic, alpha 11 [K04809]
117460358: neuronal acetylcholine receptor subunit alpha-7-like [K04809]
chrna7a (117466049): neuronal acetylcholine receptor subunit alpha-7a [K04809]
117450374: neuronal acetylcholine receptor subunit beta-2-like [K04813]
117454483: neuronal acetylcholine receptor subunit beta-2-like [K04813]
chrnb2 (117461394): neuronal acetylcholine receptor subunit beta-2 [K04813]
chrnb4 (117464122): neuronal acetylcholine receptor subunit beta-4 [K04815]
117445757: 5-hydroxytryptamine receptor 3A-like [K04819]
117450501: 5-hydroxytryptamine receptor 3A [K04819]
117450744: 5-hydroxytryptamine receptor 3A-like [K04819]
117464619: 5-hydroxytryptamine receptor 3A-like [K04819]
slc6a1b (117446202): sodium- and chloride-dependent GABA transporter 1b [K05034]
slc6a1a (117449886): sodium- and chloride-dependent GABA transporter 1a [K05034]
slc6a1l (117468459): sodium- and chloride-dependent GABA transporter 1 [K05034]
slc6a2 (117443208): sodium-dependent noradrenaline transporter [K05035]
slc6a3 (117461063): sodium-dependent dopamine transporter [K05036]
slc6a4b (117452540): solute carrier family 6 member 4b [K05037]
slc6a4a (117457447): solute carrier family 6 member 4a [K05037]
slc6a5 (117442155): sodium- and chloride-dependent glycine transporter 2 [K05038]
slc6a9 (117462215): sodium- and chloride-dependent glycine transporter 1 isoform X1 [K05038]
slc6a11b (117446200): sodium- and chloride-dependent GABA transporter 3 [K05044]
117446456: sodium- and chloride-dependent GABA transporter 2-like [K05045]
117451052: sodium- and chloride-dependent betaine transporter-like [K05045]
117457394: sodium- and chloride-dependent GABA transporter 2-like [K05045]
117458912: sodium- and chloride-dependent GABA transporter 2-like [K05045]
117446298: sodium- and chloride-dependent GABA transporter 2-like [K05046]
slc6a13 (117448052): sodium- and chloride-dependent GABA transporter 2 [K05046]
117459669: sodium- and chloride-dependent GABA transporter 2-like isoform X1 [K05046]
117462571: sodium- and chloride-dependent GABA transporter 2-like [K05046]
117462572: sodium- and chloride-dependent GABA transporter 2-like [K05046]
117468449: sodium- and chloride-dependent GABA transporter 2-like [K05046]
117468458: sodium- and chloride-dependent betaine transporter-like isoform X1 [K05046]
gabra5 (117445496): gamma-aminobutyric acid receptor subunit alpha-5 [K05175]
gabra6a (117453648): gamma-aminobutyric acid receptor subunit alpha-6a isoform X1 [K05175]
gabra4 (117454046): gamma-aminobutyric acid receptor subunit alpha-4 isoform X1 [K05175]
117454383: gamma-aminobutyric acid receptor subunit alpha-2 [K05175]
117456261: gamma-aminobutyric acid receptor subunit alpha-5-like [K05175]
gabra1 (117458602): gamma-aminobutyric acid receptor subunit alpha-1 isoform X1 [K05175]
gabra3 (117458868): gamma-aminobutyric acid receptor subunit alpha-3 isoform X1 [K05175]
gabra6b (117458965): gamma-aminobutyric acid receptor subunit alpha-6 isoform X1 [K05175]
gabra2a (117467334): gamma-aminobutyric acid receptor subunit alpha-2 isoform X1 [K05175]
gabrb3 (117445497): gamma-aminobutyric acid receptor subunit beta-3 [K05181]
gabrb2a (117453646): gamma-aminobutyric acid receptor subunit beta-2a isoform X1 [K05181]
117458943: gamma-aminobutyric acid receptor subunit beta-2 [K05181]
117460348: gamma-aminobutyric acid receptor subunit beta-3-like isoform X1 [K05181]
gabrb1 (117468096): gamma-aminobutyric acid receptor subunit beta-1 isoform X1 [K05181]
gabrd (117449695): gamma-aminobutyric acid receptor subunit delta [K05184]
117445644: gamma-aminobutyric acid receptor subunit gamma-3 [K05186]
gabrg2 (117458767): gamma-aminobutyric acid receptor subunit gamma-2 isoform X1 [K05186]
117460360: gamma-aminobutyric acid receptor subunit gamma-3-like [K05186]
gabrg1 (117467693): gamma-aminobutyric acid receptor subunit gamma-1 isoform X1 [K05186]
gabrp (117453910): gamma-aminobutyric acid receptor subunit pi [K05189]
gabrzb (117459981): gamma-aminobutyric acid receptor subunit pi [K05189]
117440047: gamma-aminobutyric acid receptor subunit rho-2-like [K05190]
117440159: gamma-aminobutyric acid receptor subunit rho-1-like [K05190]
gabrr3a (117458807): gamma-aminobutyric acid receptor subunit rho-3a [K05190]
117466087: gamma-aminobutyric acid receptor subunit rho-3-like [K05190]
gabrr2a (117467248): gamma-aminobutyric acid receptor subunit rho-2a [K05190]
117468052: gamma-aminobutyric acid receptor subunit rho-1-like [K05190]
gabrb4 (117458906): LOW QUALITY PROTEIN: gamma-aminobutyric acid receptor subunit beta-4 [K05192]
glra1 (117453965): glycine receptor subunit alphaZ1 [K05193]
glra3 (117451767): glycine receptor subunit alpha-3 [K05195]
glrbb (117453511): glycine receptor, beta b [K05196]
117455299: glycine receptor subunit beta-like [K05196]
117440805: glutamate receptor 1-like [K05197]
gria1a (117453700): glutamate receptor 1a isoform X1 [K05197]
gria2b (117453692): glutamate receptor 2b isoform X1 [K05198]
117455313: glutamate receptor 2-like isoform X1 [K05198]
117453591: glutamate receptor 3 isoform X1 [K05199]
117458409: glutamate receptor 3-like isoform X1 [K05199]
117442375: glutamate receptor 4-like [K05200]
gria4a (117457319): glutamate receptor 4a isoform X1 [K05200]
117457890: glutamate receptor ionotropic, kainate 1 isoform X1 [K05201]
grik1a (117459075): glutamate receptor ionotropic, kainate 1 isoform X1 [K05201]
117439783: glutamate receptor ionotropic, kainate 2-like isoform X1 [K05202]
grik2 (117460453): glutamate receptor ionotropic, kainate 2 isoform X1 [K05202]
grik3 (117461170): glutamate receptor ionotropic, kainate 3 [K05203]
grik4 (117457457): glutamate receptor ionotropic, kainate 4 [K05204]
117454804: glutamate receptor ionotropic, kainate 5-like [K05205]
grik5 (117460774): glutamate receptor ionotropic, kainate 5 isoform X1 [K05205]
117444881: glutamate receptor ionotropic, NMDA 1 [K05208]
grin1a (117455986): glutamate receptor ionotropic, NMDA 1a isoform X1 [K05208]
grin2aa (117451370): LOW QUALITY PROTEIN: glutamate receptor ionotropic, NMDA 2A [K05209]
grin2bb (117445913): glutamate receptor, ionotropic, N-methyl D-aspartate 2B, genome duplicate b isoform X1 [K05210]
grin2ba (117451463): glutamate receptor ionotropic, NMDA 2B [K05210]
grin2ca (117450557): glutamate receptor, ionotropic, N-methyl D-aspartate 2Ca [K05211]
117465048: glutamate receptor ionotropic, NMDA 2C-like isoform X1 [K05211]
117455484: LOW QUALITY PROTEIN: glutamate receptor ionotropic, NMDA 2D-like [K05212]
grin2db (117461252): glutamate receptor ionotropic, NMDA 2D [K05212]
grin3a (117456407): glutamate receptor ionotropic, NMDA 3A [K05213]
117441101: LOW QUALITY PROTEIN: glutamate receptor ionotropic, NMDA 3A-like [K05214]
grin3ba (117467366): glutamate receptor ionotropic, NMDA 3B isoform X1 [K05214]
p2rx1 (117458272): P2X purinoceptor 1 isoform X1 [K05215]
p2rx2 (117453066): P2X purinoceptor 2 [K05216]
p2rx4a (117442780): P2X purinoceptor 4a [K05217]
p2rx3a (117454197): P2X purinoceptor 3a [K05217]
p2rx4b (117452642): P2X purinoceptor 4b [K05218]
117457047: LOW QUALITY PROTEIN: P2X purinoceptor 5-like [K05219]
p2rx5 (117458775): P2X purinoceptor 5 [K05219]
117440129: pro-opiomelanocortin-like isoform X1 [K05228]
pomca (117455378): proopiomelanocortin a [K05228]
asip2b (117461722): agouti related protein [K05231]
tac1 (117444338): protachykinin-1 [K05239]
tac3a (117449322): tachykinin-3a isoform X1 [K05240]
117464607: uncharacterized protein LOC117464607 [K05241]
117441834: excitatory amino acid transporter 3-like [K05612]
117451354: excitatory amino acid transporter 3-like isoform X1 [K05612]
117451521: excitatory amino acid transporter 3-like isoform X1 [K05612]
117454222: excitatory amino acid transporter 3-like isoform X1 [K05612]
117455529: excitatory amino acid transporter 3-like isoform X1 [K05612]
117461128: excitatory amino acid transporter 3-like isoform X1 [K05612]
slc1a1 (117463631): excitatory amino acid transporter 3 [K05612]
slc1a2a (117442210): LOW QUALITY PROTEIN: excitatory amino acid transporter 2a [K05613]
slc1a2b (117448049): excitatory amino acid transporter 2b isoform X1 [K05613]
slc1a9 (117450868): solute carrier family 1 member 9 [K05613]
117443956: excitatory amino acid transporter 1-like [K05614]
117452693: excitatory amino acid transporter 1-like [K05614]
117445049: excitatory amino acid transporter 5-like [K05618]
slc1a7b (117445623): solute carrier family 1 member 7b [K05618]
slc1a7a (117461832): solute carrier family 1 member 7a [K05618]
slc1a8b (117467743): solute carrier family 1 member 8b [K05618]
117441249: D(5)-like dopamine receptor [K05840]
117442705: D(1)-like dopamine receptor [K05840]
drd5a (117446689): D(1B) dopamine receptor [K05840]
117439770: 1-phosphatidylinositol 4,5-bisphosphate phosphodiesterase beta-4-like isoform X1 [K05858; EC 3.1.4.11]
plcb1l (117440025): 1-phosphatidylinositol 4,5-bisphosphate phosphodiesterase beta-1 isoform X1 [K05858; EC 3.1.4.11]
117459268: 1-phosphatidylinositol 4,5-bisphosphate phosphodiesterase beta-1-like [K05858; EC 3.1.4.11]
plcb3 (117463549): 1-phosphatidylinositol 4,5-bisphosphate phosphodiesterase beta-3 isoform X1 [K05858; EC 3.1.4.11]
plcb2 (117467860): 1-phosphatidylinositol 4,5-bisphosphate phosphodiesterase beta-2 [K05858; EC 3.1.4.11]
gnb3a (117440672): guanine nucleotide-binding protein G(I)/G(S)/G(T) subunit beta-3a [K07825]
gnb3b (117455454): guanine nucleotide-binding protein G(I)/G(S)/G(T) subunit beta-3b [K07825]
gng2 (117467806): guanine nucleotide-binding protein G(I)/G(S)/G(O) subunit gamma-2 [K07826]
adcy2b (117455202): adenylate cyclase 2 [K08042; EC 4.6.1.1]
adcy2a (117460587): adenylate cyclase 2 [K08042; EC 4.6.1.1]
adcy3b (117440036): adenylate cyclase 3 [K08043; EC 4.6.1.1]
adcy3a (117460963): adenylate cyclase 3 [K08043; EC 4.6.1.1]
adcy5 (117466775): adenylate cyclase 5 [K08045; EC 4.6.1.1]
adcy6a (117449024): adenylate cyclase 6 [K08046; EC 4.6.1.1]
117449293: adenylate cyclase 6 [K08046; EC 4.6.1.1]
adcy7 (117441125): adenylate cyclase 7 [K08047; EC 4.6.1.1]
117439994: adenylate cyclase 8 [K08048; EC 4.6.1.1]
adcy8 (117462673): adenylate cyclase 8 [K08048; EC 4.6.1.1]
117450787: adenylate cyclase 9 [K08049; EC 4.6.1.1]
adcy9a (117466152): adenylate cyclase 9 [K08049; EC 4.6.1.1]
117452909: chromaffin granule amine transporter [K08155]
slc18a2 (117459455): synaptic vesicular amine transporter isoform X1 [K08155]
117457020: P2Y purinoceptor 13-like [K08388]
117457207: P2Y purinoceptor 13-like [K08388]
117447761: vesicular glutamate transporter 2.1-like [K12302]
117448266: vesicular glutamate transporter 3-like [K12302]
slc17a7a (117450797): solute carrier family 17 member 7a [K12302]
slc17a6b (117461124): vesicular glutamate transporter 2.1 [K12302]
117464381: vesicular glutamate transporter 1-like [K12302]
117449514: solute carrier family 17 member 9-like [K12303]
slc17a9b (117450141): solute carrier family 17 member 9b [K12303]
117439210: high affinity choline transporter 1-like [K14387]
117440763: high affinity choline transporter 1-like [K14387]
117442988: high-affinity choline transporter 1-like [K14387]
117442990: high-affinity choline transporter 1-like [K14387]
117443886: high-affinity choline transporter 1-like [K14387]
117445912: high affinity choline transporter 1-like isoform X1 [K14387]
117446193: high-affinity choline transporter 1-like [K14387]
117447671: high-affinity choline transporter 1-like [K14387]
117458357: high-affinity choline transporter 1-like [K14387]
117460110: high-affinity choline transporter 1-like [K14387]
slc5a7a (117466511): high-affinity choline transporter 1 [K14387]
117466918: high-affinity choline transporter 1-like [K14387]
slc18a3a (117460061): probable vesicular acetylcholine transporter-A [K14636]
slc18a3b (117465018): probable vesicular acetylcholine transporter-B [K14636]
117440310: vesicular inhibitory amino acid transporter-like [K15015]
slc32a1 (117446218): vesicular inhibitory amino acid transporter [K15015]
117449092: vesicular inhibitory amino acid transporter-like [K15015]
pdyn (117449989): proenkephalin-B [K15840]
117462710: proenkephalin-A-like isoform X1 [K18832]
117447993: protein kinase C beta type isoform X1 [K19662; EC 2.7.11.13]
117451436: protein kinase C beta type-like isoform X1 [K19662; EC 2.7.11.13]
prkcg (117461588): protein kinase C alpha type [K19663; EC 2.7.11.13]
pnocb (117440046): prepronociceptin b [K25696]
pnoca (117461971): prepronociceptin-like [K25696]
117446545: opioid growth factor receptor [K27951]
ogfr (117449294): opioid growth factor receptor [K27951]
ogfrl1 (117459293): opioid growth factor receptor [K27951]

The pathway described above: Neuroactive ligand signaling - Pseudochaenichthys georgianus (South Georgia icefish)
KEGG pathway pgeo04082
Class: Environmental Information Processing > Signaling molecules and interaction
